Carbohydrate-active enzymes of one genome, by CAZy family (locus or protein name [GenBank protein]).
Glycoside Hydrolases (GH) in 34 proteins; GlycosylTransferases (GT) in 49 proteins; Carbohydrate Esterases (CE) in 13 proteins; Auxiliary Activitys (AA) in 3 proteins; Carbohydrate-Binding Modules (CBM) in 17 proteins

GH1 (2): EXW33_17755 (AscB) [QWG96447.1]; EXW33_28835 (AscB) [QWG98617.1]
GH3 (1): EXW33_27480 [QWG98238.1]
GH4 (1): EXW33_11335 (CelF) [QWG95335.1]
GH8 (1): EXW33_25940 [QWG97954.1]
GH13 (5): EXW33_14940 [QWG95957.1]; EXW33_02390 (AmyS) [QWG93654.1]; EXW33_18615 [QWG98481.1]; EXW33_05225 (MalL) [QWG94199.1]; EXW33_16025 (TreC) [QWG96147.1]
GH18 (2): EXW33_02545 [QWG93684.1]; EXW33_03670 [QWG93899.1]
GH18+CBM2 (1): EXW33_15015 [QWG95972.1]
GH18+CE4+GT2 (1): EXW33_02060 [QWG98415.1]
GH23 (3): EXW33_00175 [QWG93257.1]; EXW33_03535 [QWG93874.1]; EXW33_21150 [QWG97080.1]
GH25 (4): EXW33_03315 [QWG93832.1]; EXW33_03525 [QWG93872.1]; EXW33_24125 [QWG97617.1]; EXW33_02150 [QWG93608.1]
GH73 (2): EXW33_15090 [QWG95985.1]; EXW33_19085 [QWG96691.1]
GH113 (1): EXW33_01250 [QWG93439.1]
GH126 (1): EXW33_11410 [QWG95348.1]
GH170 (3): EXW33_17065 [QWG96325.1]; EXW33_16920 [QWG96297.1]; EXW33_16890 [QWG96291.1]
GHnc (1): EXW33_22530 [QWG97325.1]
GT1 (3): EXW33_26520 [QWG98056.1]; EXW33_25775 [QWG97922.1]; EXW33_23040 [QWG97418.1]
GT2 (14): EXW33_25650 [QWG97899.1]; EXW33_18895 [QWG98483.1]; EXW33_02075 [QWG93595.1]; EXW33_12435 [QWG95548.1]; EXW33_23400 [QWG97481.1]; EXW33_12465 [QWG95554.1]; EXW33_23905 [QWG97574.1]; EXW33_03490 [QWG93866.1]; EXW33_06050 [QWG94356.1]; EXW33_11645 [QWG95394.1]; EXW33_29170 [QWG98671.1]; EXW33_18875 [QWG96653.1]; EXW33_11485 [QWG95363.1]; EXW33_11650 [QWG95395.1]
GT2+GT2 (3): EXW33_15320 [QWG98467.1]; EXW33_15335 [QWG96031.1]; EXW33_22405 [QWG97303.1]
GT4 (6): EXW33_03500 [QWG93868.1]; EXW33_12400 [QWG95541.1]; EXW33_03495 [QWG93867.1]; EXW33_03480 [QWG93864.1]; EXW33_03475 [QWG93863.1]; EXW33_20545 (BshA) [QWG96967.1]
GT4+GT2 (1): EXW33_14375 [QWG95856.1]
GT5 (1): EXW33_09765 (GlgA) [QWG95069.1]
GT26 (1): EXW33_12395 [QWG95540.1]
GT28 (4): EXW33_15355 [QWG96034.1]; EXW33_04680 (MurG) [QWG94092.1]; EXW33_03805 [QWG93925.1]; EXW33_06470 [QWG94436.1]
GT35 (1): EXW33_09760 (GlgP) [QWG95068.1]
GT51 (6): EXW33_12165 [QWG95494.1]; EXW33_15600 [QWG96065.1]; EXW33_18235 [QWG96535.1]; EXW33_20145 [QWG96888.1]; EXW33_20615 [QWG96981.1]; EXW33_24175 [QWG97627.1]
GT102 (1): EXW33_23910 [QWG97575.1]
GT119 (5): EXW33_04685 (SpovE) [QWG94093.1]; EXW33_04875 [QWG94130.1]; EXW33_22155 [QWG97262.1]; EXW33_05980 [QWG94342.1]; EXW33_18870 [QWG96652.1]
GT122 (1): EXW33_03485 [QWG93865.1]
CE4 (10): EXW33_11310 [QWG95330.1]; EXW33_22555 [QWG97330.1]; EXW33_27245 [QWG98194.1]; EXW33_04105 [QWG93980.1]; EXW33_03025 (PdaB) [QWG93775.1]; EXW33_13640 (PdaB) [QWG95751.1]; EXW33_15225 (PdaA) [QWG96011.1]; EXW33_21730 [QWG97189.1]; EXW33_00860 [QWG93369.1]; EXW33_22485 [QWG97318.1]
CE9 (1): EXW33_05440 (NagA) [QWG94240.1]
CE14 (1): EXW33_20540 (Bshb1) [QWG96966.1]
AA10 (1): EXW33_26650 [QWG98081.1]
AA10+CBM5 (2): EXW33_25025 [QWG97784.1]; EXW33_26510 [QWG98054.1]
CBM32 (2): EXW33_28810 [QWG98613.1]; EXW33_00320 [QWG98405.1]
CBM34+GH13 (1): EXW33_05220 [QWG94198.1]
CBM41+CBM48+GH13 (1): EXW33_26235 (PulA) [QWG98002.1]
CBM48+GH13 (1): EXW33_09780 (GlgB) [QWG95072.1]
CBM50 (4): EXW33_20305 [QWG96920.1]; EXW33_07350 (ExsA) [QWG94605.1]; EXW33_07740 (SpoviD) [QWG94681.1]; EXW33_20270 [QWG96913.1]
CBM50+CBM50 (1): EXW33_03885 [QWG93937.1]
CBM50+CBM50+GH18 (1): EXW33_02980 [QWG93766.1]
CBM68+CBM48+GH13 (1): EXW33_08940 (PulA) [QWG98444.1]

Together, these records describe Bacillus toyonensis BPN45/4.